Organism: Pycnococcus provasolii. Proteins placed by automatic annotation (unreviewed entries).

Sub-pathway: sulfite from sulfate
Step 2 of 3: adenylyl-sulfate kinase (EC 2.7.1.25). Genes: PPROV_000674800 (A0A830HKU4)
  adenosine 5'-phosphosulfate + ATP = 3'-phosphoadenylyl sulfate + ADP + H(+) [RHEA:24152]

Pathway: hydrogen sulfide biosynthesis (sulfur metabolism) in Pycnococcus provasolii.
